Pathway: beta-Lactam resistance - Phaeobacter gallaeciensis DSM 26640
KEGG pathway pgd01501
Organism: Phaeobacter gallaeciensis DSM 26640 (Prokaryotes > Bacteria > Alphaproteobacteria > Phaeobacter)
Genes are placed on KEGG's reference pathway by orthology. The organism may not use every step.
Class: Human Diseases > Drug resistance: antimicrobial

The beta-lactam antibiotics are the most widely used group of antibiotics, which exert their effect by interfering with the structural crosslinking of peptidoglycans in bacterial cell walls. Over the past decades, a rapid increase in the number of beta-lactam-resistant clinical isolates is observed. Bacterial resistance to beta-lactam antibiotics can be achieved by any of the following strategies: producing inactivating enzymes called beta-lactamases, altering the beta-lactam targets of penicillin-binding proteins (PBPs), reducing transport of beta-lactams into the periplasmic space via changes in porins, and using the mechanisms for exclusion of beta-lactams by way of efflux pumps. Resistance may result from intrinsic properties of organisms, through gene mutations, and through plasmid- and transposon-specified genes.

Interactions and regulation (reference wiring, genes placed by orthology):
Gal_02373 [nagZ] indirectly inhibits Gal_02990 [blaI].
Gal_03396 [ompU] activates beta-Lactam antibiotics.
beta-Lactam antibiotics inhibits Gal_01371 [mrcA], Gal_00777 [mrdA], Gal_02540 [ftsI] and Gal_00989 [tolC].

Genes:
Gal_03396: Gram-negative porin [K08720]
Gal_02373: Beta-glucosidase-related protein glycosidase [K01207; EC 3.2.1.52]
Gal_02990: putative transcriptional regulator [K02171]
Gal_00989: type I secretion outer membrane protein, TolC family [K12340]
Gal_01371: penicillin-binding protein, 1A family [K05366; EC 2.4.99.28, 3.4.16.4]
Gal_00777: penicillin-binding protein 2 [K05515; EC 3.4.16.4]
Gal_02540: Cell division protein FtsI/penicillin-binding protein 2 [K03587; EC 3.4.16.4]
